EMBL GEMs Desulfotomaculum aeronauticum DSM 10349, a genome-scale metabolic model of Desulfotomaculum aeronauticum DSM 10349: subsystems with one or two reactions
The model file names no subsystems; reactions are grouped by the subsystem or pathway that their identifiers have in BiGG, VMH, KEGG or MetaCyc, so a group may be only a fragment of its pathway.

Glycolysis
1. Dehydrogluconokinase, EC 2.7.1.13
   ATP + 2 H+ + 2-Dehydro-D-gluconate -> ADP + 6-Phospho-2-dehydro-D-gluconate  (cytosol)
2. Phosphogluconate 2 dehydrogenase, EC 1.1.1.43
   NADPH + 6-Phospho-2-dehydro-D-gluconate <-> 6-Phospho-D-gluconate + 2 H+ + NADP+  (cytosol)
   Genes: WP_072911136.1

Urea cycle and metabolism of amino groups
1. 4-Aminobutyraldehyde:NAD+ oxidoreductase, EC 1.2.1.3
   4-Aminobutanal + H2O + NADP+ -> 4-Aminobutanoate + 2 H+ + NADPH  (cytosol)

Aminosugars metabolism
1. Phosphoacetylglucosamine mutase, EC 5.4.2.3
   N-Acetyl-D-glucosamine 6-phosphate <-> N-Acetyl-D-glucosamine 1-phosphate  (cytosol)

Carbohydrate Metabolism
1. Acetolactate decarboxylase, EC 4.1.1.5
   (S)-2-Acetolactate + H+ -> CO2 + R Acetoin  (cytosol)

Vitamins & Cofactor Biosynthesis
1. [acyl-carrier-protein] phosphodiesterase, EC 3.1.4.14
   Acyl carrier protein + H2O -> Apoprotein + H+ + Pantetheine 4'-phosphate  (cytosol)
   Genes: WP_072914880.1

Propanoate metabolism
1. Acetyl-CoA synthase (propionate), EC 6.2.1.17
   ATP + CoA + Propionate (n-C3:0) -> AMP + Propanoyl-CoA + Diphosphate  (cytosol)
   Genes: WP_084082340.1

Alternate Carbon, Butanediol Metabolism
1. Acetoin dehydrogenase
   CoA + NAD+ + R Acetoin -> Acetaldehyde + Acetyl-CoA + H+ + NADH  (cytosol)
   Genes: WP_072913554.1 and WP_072915662.1 and WP_072915711.1

Nucleotides
1. Adenylate kinase (d form)
   DAMP + DATP <-> 2 DADP  (cytosol)
   Genes: WP_072910372.1
2. Sulfate adenylyltransferase, EC 2.7.7.4
   ATP + H+ + Sulfate -> Adenosine 5'-phosphosulfate + Diphosphate  (cytosol)
   Genes: WP_072911822.1

IMP Biosynthesis
1. Phosphoribosylaminoimidazole carboxylase, EC 4.1.1.21
   5-amino-1-(5-phospho-D-ribosyl)imidazole + CO2 <-> 5-amino-1-(5-phospho-D-ribosyl)imidazole-4-carboxylate + H+  (cytosol)
   Genes: WP_072912293.1

Glycerolipid metabolism
1. Alcohol dehydrogenase  glycerol  NADP, EC 1.1.1.72
   D-Glyceraldehyde + H+ + NADPH -> Glycerol + NADP+  (cytosol)
   Genes: WP_072910855.1
2. Dihydroxyacetone kinase, EC 2.7.1.29
   ATP + Dihydroxyacetone -> ADP + Dihydroxyacetone phosphate + H+  (cytosol)
   Genes: WP_084082399.1

Tryptophan metabolism
1. Aldehyde dehydrogenase (indole-3-acetaldehyde, NAD), EC 1.2.1.3
   H2O + NAD+ + Indole 3 acetaldehyde -> 2 H+ + NADH + Indole 3 acetate  (cytosol)
2. Tryptophan transaminase, EC 2.6.1.27
   2-Oxoglutarate + L-Tryptophan <-> L-Glutamate + Indolepyruvate  (cytosol)
   Genes: WP_072910252.1 or WP_072913627.1 or WP_072913806.1 or WP_072914006.1 or WP_072915868.1 or WP_072916538.1

Purine metabolism
1. Allantoin transport in via proton symport
   Allantoin [extracellular space] + H+ [extracellular space] <-> Allantoin [cytosol] + H+ [cytosol]
   Genes: WP_072915057.1
2. Nucleoside diphosphate kinase  ATPIDP, EC 2.7.4.6
   ATP + IDP -> ADP + ITP  (cytosol)
   Genes: WP_072912811.1

ATP-driven transport
1. L-arginine transport via ABC system, EC 3.6.3.21
   ATP [cytosol] + H2O [cytosol] + L-Arginine [extracellular space] -> ADP [cytosol] + L-Arginine [cytosol] + H+ [cytosol] + Phosphate [cytosol]
   Genes: WP_072914742.1 and WP_072914744.1 and WP_072914746.1
2. L-threonine transport via ABC system
   ATP [cytosol] + H2O [cytosol] + L-Threonine [extracellular space] -> ADP [cytosol] + H+ [cytosol] + Phosphate [cytosol] + L-Threonine [cytosol]
   Genes: WP_072917266.1 and WP_072917269.1 and WP_072917299.1 and WP_072917301.1 and WP_072917303.1

Membrane bioenergetics
1. Menaquinol oxidase  71 protons
   2 H+ [cytosol] + 0.5 O2 [cytosol] + Menaquinol 7 [cytosol] -> H2O [cytosol] + 2 H+ [extracellular space] + Menaquinone 7 [cytosol]
   Genes: WP_072910651.1 and WP_072910652.1
2. NADH dehydrogenase  Menaquinone 7  no proton
   H+ + NADH + Menaquinone 7 -> NAD+ + Menaquinol 7  (cytosol)
   Genes: WP_072910419.1

Folate biosynthesis
1. Dihydroneopterin aldolase
   Dihydroneopterin -> Glycolaldehyde + 2 Amino 4 hydroxy 6 hydroxymethyl 7 8 dihydropteridine  (cytosol)
   Genes: WP_072917799.1
2. Dihydropteroate synthase
   4-Aminobenzoate + 2 Amino 4 hydroxy 6 hydroxymethyl 7 8 dihydropteridine -> Dihydropteroate + H2O  (cytosol)
   Genes: WP_072917801.1

Valine, leucine and isoleucine degradation
1. 3-hydroxyacyl-CoA dehydratase (3-hydroxyisobutyryl-CoA) (mitochondria), EC 4.2.1.17
   H2O + 2-Methylprop-2-enoyl-CoA -> (S)-3-Hydroxyisobutyryl-CoA  (cytosol)

Fatty Acid Degradation
1. Fatty acid  CoA ligase  tetradecanoate
   ATP + CoA + Tetradecanoate (n-C14:0) -> AMP + Diphosphate + Tetradecanoyl-CoA (n-C14:0CoA)  (cytosol)
   Genes: WP_072916009.1 or WP_072917220.1 or WP_072917412.1

Fatty Acid Metabolism
1. FAO10
   ATP + 9 CoA + 7 FAD + 8 H2O + 8 NAD+ + Octadecenoate (n-C18:1) -> 9 Acetyl-CoA + AMP + 7 FADH2 + 8 H+ + 8 NADH + Diphosphate  (cytosol)
2. Fatty acid synthase  n C161
   4 H+ + Malonyl-CoA + 3 NADPH + O2 + Tetradecanoate (n-C14:0) -> CO2 + CoA + 3 H2O + Hexadecenoate (n-C16:1) + 3 NADP+  (cytosol)

Wood Ljungadhl Pathway
1. Formate Dehydrogenase(Ferredoxin dependent)
   CO2 + H+ + Ferredoxin (reduced form 4:2) -> Formate + Ferredoxin (oxidized form 4:2)  (cytosol)
   Genes: WP_084082276.1

Glycine, serine and threonine metabolism
1. Glycine-cleavage complex, EC 1.4.4.2
   Glycine + H+ + Lipoylprotein -> CO2 + S Aminomethyldihydrolipoylprotein  (cytosol)
   Genes: (WP_072910932.1 and WP_072910944.1) or (WP_072910932.1 and WP_072910944.1 and WP_072910946.1 and WP_072913074.1)

One carbon pool by folate
1. Glycine cleavage complex, EC 2.1.2.10
   5,6,7,8-Tetrahydrofolate + S Aminomethyldihydrolipoylprotein -> 5,10-Methylenetetrahydrofolate + Ammonium + Dihydrolipolprotein  (cytosol)
   Genes: WP_072910948.1

Glutamate metabolism
1. Glutamine synthetase, EC 6.3.1.2
   ATP + L-Glutamate + Ammonium -> ADP + L-Glutamine + H+ + Phosphate  (cytosol)
   Genes: WP_072910239.1 or WP_072915480.1
2. Glutamate dehydrogenase (NADP), EC 1.4.1.4
   L-Glutamate + H2O + NADP+ <-> 2-Oxoglutarate + H+ + NADPH + Ammonium  (cytosol)
   Genes: WP_072916694.1

Glyoxylate and dicarboxylate metabolism
1. Glycolate oxidase, EC 1.1.3.15
   Glycolate + O2 -> Glyoxylate + Hydrogen peroxide  (cytosol)
   Genes: WP_072914604.1
2. Serine-glyoxilate aminotransferase, EC 2.6.1.45
   Glyoxylate + L-Serine <-> Glycine + Hydroxypyruvate  (cytosol)
   Genes: WP_072912503.1

Calvin cycle/Pentose phosphate pathway
1. Glyoxalase I; Ni-dependent, EC 4.4.1.5
   (R)-S-Lactoylglutathione <-> Reduced glutathione + Methylglyoxal  (cytosol)
   Genes: WP_072915265.1

Nitrite metabolism
1. Hydroxylamine reductase, EC 1.7.99.1
   2 H+ + NADH + Hydroxylamine -> H2O + NAD+ + Ammonium  (cytosol)
   Genes: WP_072917257.1

Terpenoid backbone biosynthesis
1. Hydroxymethylglutaryl-CoA lyase, EC 4.1.3.4
   Hydroxymethylglutaryl CoA -> Acetoacetate + Acetyl-CoA  (cytosol)

Citrate cycle (TCA cycle)
1. Isocitrate dehydrogenase (NAD), EC 1.1.1.41
   Isocitrate + NAD+ <-> 2-Oxoglutarate + CO2 + NADH  (cytosol)
   Genes: WP_072912201.1

Fatty acid synthesis
1. B-ketoacyl synthetase (n-C18:1)
   Acetyl-CoA + 22 H+ + 8 Malonyl-CoA + 15 NADPH -> 8 CO2 + 9 CoA + 7 H2O + 15 NADP+ + Octadecenoate (n-C18:1)  (cytosol)

Channel-type facilitator
1. Potassium transport out via proton antiport
   Potassium [cytosol] + H+ [extracellular space] -> H+ [cytosol] + Potassium [extracellular space]
   Genes: WP_072910460.1 or WP_072910461.1 or WP_072910462.1 or WP_072910463.1 or WP_072910464.1 or WP_072910465.1

Starch and sucrose metabolism
1. Alpha glucosidase, EC 3.2.1.20
   H2O + Maltose -> 2 D-Glucose  (cytosol)
   Genes: WP_072910521.1

Photosynthesis
1. Mehler reaction, EC 1.6.3.2
   H+ + NADPH + 0.5 O2 -> H2O + NADP+  (cytosol)
   Genes: WP_072916347.1

1 2 Propanediol Catabolism
1. Methylmalonate-semialdehyde dehydrogenase (propanol), EC 1.2.1.87
   CoA + NAD+ + Propanal <-> H+ + NADH + Propanoyl-CoA  (cytosol)
   Genes: WP_072912958.1

Inositol Metabolism
1. Methylmalonate-semialdehyde dehydrogenase (malonic semialdehyde), EC 1.2.1.27
   CoA + Malonate semialdehyde + NAD+ -> Acetyl-CoA + CO2 + NADH  (cytosol)
   Genes: WP_072912958.1

Other
1. Ammomnium proton dissociation
   H+ + Ammonia <-> Ammonium  (cytosol)
   Genes: none (spontaneous)

Biomass and maintenance functions
1. Nucleoside-triphosphatase (ATP), EC 3.6.4.9
   ATP + H2O -> ADP + H+ + Phosphate  (cytosol)
   Genes: WP_072910375.1 or WP_072912809.1 or WP_072916248.1
2. ATP maintenance requirement, EC 3.6.1.15, 3.6.1.3, 3.6.1.5
   ATP + H2O -> ADP + H+ + Phosphate  (cytosol)
   Genes: none (spontaneous)

Nitrate Reduction Pathway
1. Nitrite Reductase (hydroxylamine forming)
   5 H+ + Nitrite + 2 Ferredoxin (reduced form 4:2) -> H2O + 2 Ferredoxin (oxidized form 4:2) + Hydroxylamine  (cytosol)
   Genes: WP_072911790.1 and WP_072911792.1 and WP_072911794.1

TCA cycle
1. Pyruvate carboxylase, EC 6.4.1.1
   ATP + Bicarbonate + Pyruvate -> ADP + H+ + Oxaloacetate + Phosphate  (cytosol)
   Genes: WP_072910762.1 and WP_072910763.1
2. Pyruvate dehydrogenase (dihydrolipoamide dehydrogenase) reversible, EC 1.8.1.4
   NAD+ + Dihydrolipoamide -> H+ + NADH + Lipoamide  (cytosol)
   Genes: WP_072911103.1

Gluconeogenesis
1. Pyruvate dehydrogenase (lipoamide), EC 1.2.4.1
   H+ + Pyruvate + Lipoamide -> CO2 + S-Acetyldihydrolipoamide  (cytosol)
2. Pyruvate dehydrogenase (dihydrolipoamide) reversible, EC 2.3.1.12
   CoA + S-Acetyldihydrolipoamide <-> Acetyl-CoA + Dihydrolipoamide  (cytosol)

Redox Metabolism
1. Peroxidase (multiple substrates), EC 1.11.1.7
   Hydrogen peroxide + Methanol -> Formaldehyde + 2 H2O  (cytosol)
   Genes: WP_072915267.1

Nucleotides and nucleic acids
1. Phosphoribosylformylglycinamidine synthase, EC 6.3.5.3
   ATP + N2-Formyl-N1-(5-phospho-D-ribosyl)glycinamide + L-Glutamine + H2O -> ADP + 2-(Formamido)-N1-(5-phospho-D-ribosyl)acetamidine + L-Glutamate + 2 H+ + Phosphate  (cytosol)
   Genes: WP_072912283.1 and WP_072912286.1 and WP_072912288.1

Raffinose Metabolism
1. Raffinose hydrolyzing enzyme, EC 3.2.1.26
   H2O + Raffinose -> D-Fructose + Melibiose  (cytosol)
   Genes: WP_072915719.1

Pentose and glucuronate interconversions
1. RBK Dr, EC 2.7.1.16, 2.7.1.47
   ATP + D-Ribulose -> ADP + H+ + D-Ribulose 5-phosphate  (cytosol)
   Genes: WP_072914547.1

Secondary transporters
1. D sorbitol transport in via proton symport
   H+ [extracellular space] + D-Sorbitol [extracellular space] -> H+ [cytosol] + D-Sorbitol [cytosol]

Cofactor Metabolism
1. SHCHCS
   Isochorismate + Succinic semialdehyde -> 2-Succinyl-6-hydroxy-2,4-cyclohexadiene-1-carboxylate + Pyruvate  (cytosol)

Alanine, aspartate and glutamate metabolism
1. Serine-pyruvate aminotransferase, EC 2.6.1.51
   Pyruvate + L-Serine <-> L-Alanine + Hydroxypyruvate  (cytosol)
   Genes: WP_072912503.1

SUC transport
1. Sucrose transport in via ABC transport
   ATP [cytosol] + H2O [cytosol] + Sucrose [extracellular space] -> ADP [cytosol] + H+ [cytosol] + Phosphate [cytosol] + Sucrose [cytosol]

Lipopolysaccharide biosynthesis
1. DTDP-4-dehydrorhamnose reductase, EC 1.1.1.133
   DTDP-L-rhamnose + NADP+ <-> DTDP-4-dehydro-6-deoxy-L-mannose + H+ + NADPH  (cytosol)
   Genes: WP_072914131.1

Thiamine metabolism
1. Thiaminase, EC 3.5.99.2
   H2O + Thiamin -> 4-Amino-5-hydroxymethyl-2-methylpyrimidine + 4-Methyl-5-(2-hydroxyethyl)-thiazole + H+  (cytosol)

Aminosugar metabolism
1. UDP-N-acetyl-D-glucosamine 2-epimerase (Hydrolysis), EC 5.1.3.7
   H2O + UDP-N-acetyl-D-glucosamine -> N-Acetyl-D-mannosamine + H+ + UDP  (cytosol)
   Genes: WP_072914077.1

Aromatic Compounds Degradation, Toluene Pathway
1. Toluene monooxygenase  pWW0, EC 1.14.13, 1.14.13.
   H+ + NADH + O2 + Toluene -> H2O + NAD+ + Benzyl alcohol  (cytosol)